Calcium signaling pathway - Electrophorus electricus (electric eel)
KEGG pathway eee04020
Organism: Electrophorus electricus (electric eel) (Eukaryotes > Animals > Fishes > Gymnotiformes)
The steps and any description are KEGG's general ones. This genome's genes are matched to them by orthology.
Class: Environmental Information Processing > Signal transduction

Ca2+ that enters the cell from the outside is a principal source of signal Ca2+. Entry of Ca2+ is driven by the presence of a large electrochemical gradient across the plasma membrane. Cells use this external source of signal Ca2+ by activating various entry channels with widely different properties. The voltage-operated channels (VOCs) are found in excitable cells and generate the rapid Ca2+ fluxes that control fast cellular processes. There are many other Ca2+-entry channels, such as the receptor-operated channels (ROCs), for example the NMDA (N-methyl-D-aspartate) receptors (NMDARs) that respond to glutamate. There also are second-messenger-operated channels (SMOCs) and store-operated channels (SOCs). The other principal source of Ca2+ for signalling is the internal stores that are located primarily in the endoplasmic/sarcoplasmic reticulum (ER/SR), in which inositol-1,4,5-trisphosphate receptors (IP3Rs) or ryanodine receptors (RYRs) regulate the release of Ca2+. The principal activator of these channels is Ca2+ itself and this process of Ca2+-induced Ca2+ release is central to the mechanism of Ca2+ signalling. Various second messengers or modulators also control the release of Ca2+. IP3, which is generated by pathways using different isoforms of phospholipase C (PLCbeta, delta, epsilon, gamma and zeta), regulates the IP3Rs. Cyclic ADP-ribose (cADPR) releases Ca2+ via RYRs. Nicotinic acid adenine dinucleotide phosphate (NAADP) may activate a distinct Ca2+ release mechanism on separate acidic Ca2+ stores. Ca2+ release via the NAADP-sensitive mechanism may also feedback onto either RYRs or IP3Rs. cADPR and NAADP are generated by CD38. This enzyme might be sensitive to the cellular metabolism, as ATP and NADH inhibit it. The influx of Ca2+ from the environment or release from internal stores causes a very rapid and dramatic increase in cytoplasmic calcium concentration, which has been widely exploited for signal transduction. Some proteins, such as troponin C (TnC) involved in muscle contraction, directly bind to and sense Ca2+. However, in other cases Ca2+ is sensed through intermediate calcium sensors such as calmodulin (CALM).

Interactions and regulation (reference wiring, genes placed by orthology):
- slc8a4b group (slc8a4b, slc8a3, slc8a1a, slc8a4a, slc8a2b, slc8a1b, slc8a2a) is linked to Sodium cation and Calcium cation (relation type not given).
- Calcium cation is linked to plcd1b group (plcd1b, plcd4b, plcd3b, plcd1a, plcd4a, plcd3a) and mcu (relation type not given).
- plcd1b group is linked to itpr1a/itpr2/itpr3 via D-myo-Inositol 1,4,5-trisphosphate.
- plcd1b group is linked to prkcab group (prkcab, prkcba, prkcbb, 113588773 [PRKCB]) via Diacylglycerol.
- itpr1a/itpr2/itpr3 is linked to Calcium cation (relation type not given).
- prkcab group is linked to Calcium cation (relation type not given).
- chrm1a group (chrm1a, chrm1b, chrm3a, chrm3b, chrm5b, chrm5a, adrb1, adrb2b, adrb2a, adrb3a, adrb3b, drd1a, drd1b, hrh2a, hrh2b, htr4, htr5aa, htr5ab, htr6, htr7, htr7c, htr7a, adora2ab, adora2b, drd5a, 113578990 [HTR4], si:dkey-247m21.3, 113589748 [DRD5]) activates gnas group (gnas, gnal2, gnal, 113578881 [GNAS]).
- gnas group activates adcy1b group (adcy1b, adcy1a, adcy2a, adcy2b, adcy3a, adcy7, adcy8, adcy9b, adcy9a, 113591496 [ADCY4]).
- adcy1b group is linked to prkacba group (prkacba, prkacaa, prkacbb, prkacab) via 3',5'-Cyclic AMP.
- prkacba group inhibits pln2/pln1 by phosphorylation.
- pln2/pln1 inhibits atp2a3 group (atp2a3, atp2a2b, atp2a1l, atp2a2a, atp2a1, si:dkey-28b4.8).
- atp2a3 group is linked to Calcium cation (relation type not given).
- atp2b3b group (atp2b3b, atp2b1b, atp2b4, atp2b2, atp2b3a, atp2b1a) is linked to Calcium cation (relation type not given).
- stim1b group (stim1b, stim1a, stim2b, stim2a) activates orai1a/orai1b/orai2.
- orai1a/orai1b/orai2 is linked to Calcium cation (relation type not given).
- sln inhibits atp2a3 group.
- The complex of vdac1 group (vdac1, vdac2, vdac3, 113576328 [VDAC2], zgc:56235) + ppifa/ppifb + slc25a5 group (slc25a5, slc25a4, 113568074 [SLC25A4S], 113583269 [SLC25A4S], si:dkey-251i10.1) is linked to Calcium cation (relation type not given).
- tnnc1b group (tnnc1b, tnnc1a, 113582010 [TNNC1], 113569976 [TNNC2], 113569977 [TNNC2]) is linked to Calcium cation (relation type not given).
- cacna1c group (cacna1c, cacna1da, cacna1db, cacna1fa, cacna1fb, cacna1sb, cacna1sa) is linked to Calcium cation (relation type not given).
- cacna1c group activates ryr1a group (ryr1a, ryr2a, ryr2b, ryr3, 113576609 [RYR1], 113568213 [RYR2], 113571324 [RYR3]).
- ryr1a group is linked to Calcium cation (relation type not given).
- cacna1ab group (cacna1ab, cacna1aa, cacna1bb, cacna1ba, cacna1ea, cacna1eb) is linked to Calcium cation (relation type not given).
- cacna1g group (cacna1g, cacna1ha, cacna1ia, cacna1ib) is linked to Calcium cation (relation type not given).
- chrna11 group (chrna11, chrna7a, chrna8, grin1a, grin1b, grin2aa, grin2ab, grin2bb, grin2ba, grin2ca, grin2cb, grin2db, grin2da, grin3a, grin3bb, grin3ba, p2rx1, p2rx2, p2rx3a, p2rx3b, p2rx4, p2rx8, p2rx5, p2rx7, 113583653 [CHRNA7], 113588026 [P2RX4]) is linked to Calcium cation (relation type not given).
- 113590848 [HRC] binds trdn.
- 113590848 [HRC] binds atp2a3 group.
- phkg1b group (phkg1b, phkg2, phkg1a, phka2, phka1a) binds calml6 group (calml6, calm1b, calm2a, calm2b, calml4a, calm3a, calm3b, 113571128 [CALM]).
- calml6 group activates mylk4b group (mylk4b, mylkb, mylk5, mylk2, mylk4a, mylk3, 113583782 [MYLK]), pde1ca group (pde1ca, pde1cb, pde1a, 113581429 [PDE1]) and adcy1a group (adcy1b, adcy1a, adcy3a, adcy8).
- calml6 group is linked to Calcium cation (relation type not given).
- calml6 group binds nos1/113591429 [NOS2].
- ppp3ccb group (ppp3ccb, ppp3ca, ppp3cb, ppp3cca, ppp3r1b, ppp3r1a, 113589813 [PPP3C]) binds calml6 group.
- ppp3ccb group activates nfatc1 group (nfatc1, nfatc2b, nfatc2a, nfatc3b, nfatc3a, nfatc4, 113581708 [NFATC1]) and tfeb by dephosphorylation.
- camk1gb group (camk1gb, camk1a, camk1b, camk1da, camk1db, camk2g2, camk2b1, camk2g1, camk2d1, camk2b2, camk2d2, camk2a, camk4, si:ch73-60h1.1) binds calml6 group.
- egf group (egf, tgfa, pdgfab, pdgfaa, pdgfba, pdgfd, pdgfc, fgf1b, fgf2, fgf20a, fgf10a, fgf18a, fgf22, fgf8b, fgf4, fgf3, fgf6b, fgf20b, fgf24, fgf6a, fgf7, fgf8a, fgf17, fgf16, fgf5, fgf18b, fgf9, fgf19, fgf21, fgf23, vegfab, vegfaa, vegfd, vegfc, ngfa, ngfb, hgfb, hgfa, mst1, gdnfa, 113588416 [FGF]) activates egfra group (egfra, erbb2, erbb3a, erbb4, pdgfra, pdgfrb, fgfr1a, fgfr2, fgfr3, fgfr4, flt1, kdrl, flt4, kdr, ntrk1, ntrk2a, ntrk2b, ntrk3b, ntrk3a, met, mst1ra, mst1rb, ret, 113587946 [EGFR], 113581376 [ERBB3], 113579192 [ERBB4]).
- egfra group activates plcg1/plcg2.
- plcg1/plcg2 is linked to itpr1a/itpr2/itpr3 via D-myo-Inositol 1,4,5-trisphosphate.
- plcg1/plcg2 is linked to prkcab group via Diacylglycerol.
- f2r group (f2r, bdkrb1, chrm1a, chrm1b, chrm2a, chrm2b, chrm3a, chrm3b, adra1aa, adra1bb, adra1ba, adra1d, hrh1, htr2cl2, htr2aa, htr2b, htr2cl1, agtr1b, grpr, cckar, cckbra, cxcr4a, cxcr4b, ednrab, ednraa, ednrba, ntsr1, tacr1b, tacr1a, tacr2, tacr3l, tacr3a, avpr1aa, avpr1ab, oxtra, oxtrb, lhcgr, ptger1b, ptger1c, ptger1a, ptger3, ptgfr, tbxa2r, ptafr, trhr2, trhrb, trhra, ltb4r2a, cysltr3, cysltr1, cysltr2a, cysltr2b, grm1b, grm1a, grm5b, grm5a, 113568043 [F2R], si:dkey-63b1.1, 113572638 [BDKRB2], 113587726 [HTR2], 113574169 [EDNRB], 113585412 [NTSR1], 113590358 [TACR3], 113589457 [TRHR], 113583034 [CYSLTR2]) activates gnaq group (gnaq, gna11b, gna14a, 113586948 [GNAQ], 113591267 [GNAQ], 113591269 [GNA15]).
- gnaq group activates plcb2 group (plcb2, plcb3, plcb1, plcb4a, plcb1l, plcb4b).
- plcb2 group is linked to itpr1a/itpr2/itpr3 via D-myo-Inositol 1,4,5-trisphosphate.
- plcb2 group is linked to prkcab group via Diacylglycerol.
- plce1 is linked to itpr1a/itpr2/itpr3 via D-myo-Inositol 1,4,5-trisphosphate.
- plce1 is linked to prkcab group via Diacylglycerol.
- plce1 is linked to 3',5'-Cyclic AMP (relation type not given).
- casq2/113580325 [CASQ2] binds the complex of trdn + unm_hu7910 + ryr1a group.
- ptk2ba/ptk2bb is linked to Calcium cation (relation type not given).
- 113582404 [CD38]/113582405 [CD38] is linked to ryr1a group via Cyclic ADP-ribose.
- 113582404 [CD38]/113582405 [CD38] is linked to ATP and NADH (relation type not given).
- 113582404 [CD38]/113582405 [CD38] is linked to tpcn1/tpcn2 via Nicotinic acid adenine dinucleotide phosphate.
- tpcn1/tpcn2 is linked to Calcium cation (relation type not given).
- sphk2/sphk1/113587788 [SPHK] is linked to Sphingosine 1-phosphate (relation type not given).
- 1-Phosphatidyl-1D-myo-inositol 3,5-bisphosphate is linked to tpcn1/tpcn2 and mcoln1a group (mcoln1a, mcoln1b, mcoln2, mcoln3b, mcoln3a) (relation type not given).
- mcoln1a group is linked to Calcium cation (relation type not given).
- itpkca group (itpkca, itpka, itpkcb, itpkb) is linked to Calcium cation (relation type not given).

Genes:
- orai1a (113567671): calcium release-activated calcium channel protein 1 [K16056]
- ryr2a (113568004): ryanodine receptor 2-like [K04962]
- 113568043: proteinase-activated receptor 1-like [K03914]
- cacna1ab (113568055): voltage-dependent P/Q-type calcium channel subunit alpha-1A-like [K04344]
- 113568074: ADP/ATP translocase 2-like [K05863]
- camk1gb (113568206): calcium/calmodulin-dependent protein kinase type 1D-like [K08794; EC 2.7.11.17]
- 113568213: ryanodine receptor 2-like [K04962]
- si:ch73-60h1.1 (113568260): calcium/calmodulin-dependent protein kinase IV [K05869; EC 2.7.11.17]
- fgf20a (113568362): fibroblast growth factor 20-like [K04358]
- adra1bb (113568456): alpha-1A adrenergic receptor-like isoform X1 [K04136]
- grin3bb (113568601): glutamate receptor ionotropic, NMDA 3B [K05214]
- phka2 (113568700): phosphorylase b kinase regulatory subunit alpha, liver isoform isoform X1 [K07190]
- oxtra (113569651): isotocin receptor-like [K04229]
- trdn (113569880): triadin isoform X1 [K23449]
- 113569976: troponin C, skeletal muscle [K12042]
- 113569977: troponin C, skeletal muscle [K12042]
- tnnc1b (113569988): troponin C, slow skeletal and cardiac muscles [K05865]
- atp2b3b (113570024): plasma membrane calcium-transporting ATPase 3 isoform X1 [K05850; EC 7.2.2.10]
- atp2a3 (113570277): sarcoplasmic/endoplasmic reticulum calcium ATPase 3 isoform X1 [K05853; EC 7.2.2.10]
- ednrab (113570313): endothelin receptor type B-like [K04197]
- ptger3 (113570469): prostaglandin E2 receptor EP3 subtype [K04260]
- ryr3 (113570521): ryanodine receptor 3 isoform X1 [K04963]
- chrm5b (113570523): muscarinic acetylcholine receptor M5 [K04133]
- mylk4b (113570573): myosin light chain kinase family member 4-like [K00907; EC 2.7.11.18]
- grin2db (113570691): LOW QUALITY PROTEIN: glutamate receptor ionotropic, NMDA 2D-like [K05212]
- p2rx3a (113570727): P2X purinoceptor 3-like [K05217]
- fgf10a (113570786): fibroblast growth factor 10 [K04358]
- adra1aa (113570980): alpha-1A adrenergic receptor-like [K04135]
- 113571128: calmodulin-like isoform X1 [K02183]
- pln2 (113571139): cardiac phospholamban-like [K05852]
- fgfr4 (113571264): fibroblast growth factor receptor 4 [K05095; EC 2.7.10.1]
- adrb2b (113571309): beta-2 adrenergic receptor-like [K04142]
- 113571324: ryanodine receptor 3-like [K04963]
- chrm5a (113571331): muscarinic acetylcholine receptor M5-like [K04133]
- plcb2 (113571340): 1-phosphatidylinositol 4,5-bisphosphate phosphodiesterase beta-2 [K05858; EC 3.1.4.11]
- camk2g2 (113571482): calcium/calmodulin-dependent protein kinase type II subunit gamma-like [K04515; EC 2.7.11.17]
- si:dkey-28b4.8 (113571494): sarcoplasmic/endoplasmic reticulum calcium ATPase 2-like [K05853; EC 7.2.2.10]
- p2rx3b (113571509): P2X purinoceptor 3 [K05217]
- tacr2 (113571537): substance-K receptor [K04223]
- slc8a4b (113571569): sodium\/calcium exchanger 1-like [K05849]
- calml6 (113571589): calmodulin-like protein 6 isoform X1 [K02183]
- cysltr3 (113571595): cysteinyl leukotriene receptor 2-like [K04322]
- plcb3 (113571600): LOW QUALITY PROTEIN: 1-phosphatidylinositol 4,5-bisphosphate phosphodiesterase beta-3-like [K05858; EC 3.1.4.11]
- mst1 (113571630): hepatocyte growth factor-like protein [K23441]
- mst1ra (113571635): macrophage-stimulating protein receptor-like [K05100; EC 2.7.10.1]
- nfatc2b (113571665): nuclear factor of activated T-cells, cytoplasmic 2 [K17332]
- si:dkey-63b1.1 (113571697): B2 bradykinin receptor-like [K03916]
- calm1b (113571726): calmodulin [K02183]
- ntrk1 (113571898): high affinity nerve growth factor receptor [K03176; EC 2.7.10.1]
- plcd1b (113571983): 1-phosphatidylinositol 4,5-bisphosphate phosphodiesterase delta-1-like [K05857; EC 3.1.4.11]
- htr5aa (113572024): 5-hydroxytryptamine receptor 5A-like [K04161]
- pln1 (113572237): cardiac phospholamban [K05852]
- tnnc1a (113572331): troponin C, slow skeletal and cardiac muscles [K05865]
- ppp3ccb (113572343): serine/threonine-protein phosphatase 2B catalytic subunit gamma isoform-like [K04348; EC 3.1.3.16]
- chrna11 (113572604): LOW QUALITY PROTEIN: neuronal acetylcholine receptor subunit alpha-7-like [K04809]
- 113572638: B2 bradykinin receptor-like isoform X1 [K03916]
- plcb1 (113572657): 1-phosphatidylinositol 4,5-bisphosphate phosphodiesterase beta-1-like isoform X1 [K05858; EC 3.1.4.11]
- plcb4a (113572658): 1-phosphatidylinositol 4,5-bisphosphate phosphodiesterase beta-4-like [K05858; EC 3.1.4.11]
- ptk2ba (113572664): protein-tyrosine kinase 2-beta isoform X1 [K05871; EC 2.7.10.2]
- bdkrb1 (113572682): B1 bradykinin receptor-like [K03915]
- calm2a (113572741): calmodulin [K02183]
- calm2b (113572806): calmodulin [K02183]
- cacna1ia (113572852): voltage-dependent T-type calcium channel subunit alpha-1I-like [K04856]
- grin2aa (113572860): glutamate receptor ionotropic, NMDA 2A [K05209]
- camk2b1 (113572944): LOW QUALITY PROTEIN: calcium/calmodulin-dependent protein kinase type II subunit beta-like [K04515; EC 2.7.11.17]
- ptk2bb (113573003): protein-tyrosine kinase 2-beta-like [K05871; EC 2.7.10.2]
- sphk2 (113573083): sphingosine kinase 2-like [K04718; EC 2.7.1.91]
- nfatc3b (113573155): nuclear factor of activated T-cells, cytoplasmic 3 [K17333]
- grin2ca (113573251): glutamate receptor ionotropic, NMDA 2C-like isoform X1 [K05211]
- gdnfa (113573338): glial cell line-derived neurotrophic factor [K05452]
- chrm1a (113573364): muscarinic acetylcholine receptor M1-like [K04129]
- htr4 (113573376): 5-hydroxytryptamine receptor 4-like [K04160]
- cacna1bb (113573427): voltage-dependent N-type calcium channel subunit alpha-1B-like [K04849]
- adora2ab (113573461): adenosine receptor A2a [K04266]
- stim2b (113573499): stromal interaction molecule 2 [K18196]
- cckar (113573505): cholecystokinin receptor type A [K04194]
- phkg1b (113573644): phosphorylase b kinase gamma catalytic chain, skeletal muscle/heart isoform isoform X1 [K00871; EC 2.7.11.19]
- chrm2a (113573657): muscarinic acetylcholine receptor M2 [K04130]
- orai2 (113573712): LOW QUALITY PROTEIN: protein orai-2-like [K16057]
- atp2a2b (113573746): sarcoplasmic/endoplasmic reticulum calcium ATPase 2-like [K05853; EC 7.2.2.10]
- grin1a (113573772): glutamate receptor ionotropic, NMDA 1-like isoform X1 [K05208]
- adora2b (113573789): adenosine receptor A2b [K04267]
- flt1 (113573874): vascular endothelial growth factor receptor 1-like [K05096; EC 2.7.10.1]
- stim1b (113573898): stromal interaction molecule 1 isoform X1 [K16059]
- ntrk3b (113573962): NT-3 growth factor receptor [K05101; EC 2.7.10.1]
- mylkb (113574000): myosin light chain kinase, smooth muscle-like [K00907; EC 2.7.11.18]
- 113574169: endothelin receptor type B-like isoform X1 [K04198]
- cysltr1 (113574192): cysteinyl leukotriene receptor 1 [K04322]
- slc8a3 (113574679): LOW QUALITY PROTEIN: sodium\/calcium exchanger 3-like [K05849]
- cysltr2a (113575074): cysteinyl leukotriene receptor 2-like [K04323]
- ptger1b (113575183): prostaglandin E2 receptor EP1 subtype-like [K04258]
- itpkca (113575194): inositol-trisphosphate 3-kinase C-like isoform X1 [K00911; EC 2.7.1.127]
- prkcab (113575317): protein kinase C alpha type-like isoform X1 [K02677; EC 2.7.11.13]
- ptgfr (113575421): prostaglandin F2-alpha receptor-like [K04262]
- ryr1a (113575434): ryanodine receptor 1-like [K04961]
- ntsr1 (113575484): neurotensin receptor type 1 [K04211]
- pdgfrb (113575581): platelet-derived growth factor receptor beta isoform X1 [K05089; EC 2.7.10.1]
- fgf18a (113575586): fibroblast growth factor 18-like isoform X1 [K04358]
- tgfa (113575949): transforming growth factor, alpha [K08774]
- itpr1a (113575990): LOW QUALITY PROTEIN: inositol 1,4,5-trisphosphate receptor type 1-like [K04958]
- fgf22 (113576222): fibroblast growth factor 22 [K04358]
- grin2da (113576302): glutamate receptor ionotropic, NMDA 2D-like [K05212]
- nfatc2a (113576315): nuclear factor of activated T-cells, cytoplasmic 2 [K17332]
- 113576328: voltage-dependent anion-selective channel protein 2-like [K15040]
- grin3ba (113576462): glutamate receptor ionotropic, NMDA 3B-like isoform X1 [K05214]
- flt4 (113576525): vascular endothelial growth factor receptor 3 [K05097; EC 2.7.10.1]
- cacna1c (113576556): voltage-dependent L-type calcium channel subunit alpha-1C-like isoform X1 [K04850]
- 113576609: ryanodine receptor 1-like isoform X1 [K04961]
- itpka (113576636): inositol-trisphosphate 3-kinase A-like isoform X1 [K00911; EC 2.7.1.127]
- calml4a (113576685): calmodulin-like protein 4 [K02183]
- pdgfab (113576794): platelet-derived growth factor subunit A isoform X1 [K04359]
- adcy9b (113576829): adenylate cyclase type 9-like [K08049; EC 4.6.1.1]
- atp2a1l (113576848): sarcoplasmic/endoplasmic reticulum calcium ATPase 1 isoform X1 [K05853; EC 7.2.2.10]
- erbb2 (113576854): receptor tyrosine-protein kinase erbB-2 [K05083; EC 2.7.10.1]
- fgf8b (113577153): fibroblast growth factor 8b [K04358]
- hrh2a (113577160): histamine H2 receptor-like [K04150]
- hgfb (113577168): hepatocyte growth factor-like [K05460]
- plcg2 (113577174): 1-phosphatidylinositol 4,5-bisphosphate phosphodiesterase gamma-2 isoform X1 [K05859; EC 3.1.4.11]
- plcd4b (113577202): 1-phosphatidylinositol 4,5-bisphosphate phosphodiesterase delta-4 [K05857; EC 3.1.4.11]
- ppp3ca (113577345): serine/threonine-protein phosphatase 2B catalytic subunit alpha isoform isoform X1 [K04348; EC 3.1.3.16]
- atp2a2a (113577360): sarcoplasmic/endoplasmic reticulum calcium ATPase 2 [K05853; EC 7.2.2.10]
- itpkcb (113577462): inositol-trisphosphate 3-kinase C [K00911; EC 2.7.1.127]
- grin3a (113577623): glutamate receptor ionotropic, NMDA 3A-like [K05213]
- camk2g1 (113577666): calcium/calmodulin-dependent protein kinase type II subunit gamma-like [K04515; EC 2.7.11.17]
- slc8a1a (113577715): sodium\/calcium exchanger 1-like isoform X1 [K05849]
- nos1 (113577767): LOW QUALITY PROTEIN: nitric oxide synthase, brain [K13240; EC 1.14.13.39]
- chrna7a (113577807): neuronal acetylcholine receptor subunit alpha-7-like isoform X1 [K04809]
- fgf4 (113577848): fibroblast growth factor 4 [K04358]
- gnas (113577854): guanine nucleotide-binding protein G(s) subunit alpha isoform X1 [K04632]
- grin1b (113577933): LOW QUALITY PROTEIN: glutamate receptor ionotropic, NMDA 1-like [K05208]
- cacna1ba (113577940): voltage-dependent N-type calcium channel subunit alpha-1B-like [K04849]
- fgf3 (113577967): fibroblast growth factor 3 [K04358]
- oxtrb (113577999): isotocin receptor-like [K04229]
- camk1a (113578016): calcium/calmodulin-dependent protein kinase type 1-like isoform X1 [K08794; EC 2.7.11.17]
- vdac1 (113578039): voltage-dependent anion-selective channel protein 1 [K05862]
- fgf6b (113578087): fibroblast growth factor 4B-like [K04358]
- fgf23 (113578091): LOW QUALITY PROTEIN: fibroblast growth factor 23 [K22428]
- vegfab (113578092): vascular endothelial growth factor A isoform X1 [K05448]
- grm1b (113578142): metabotropic glutamate receptor 1-like isoform X1 [K04603]
- vegfd (113578240): vascular endothelial growth factor D [K05449]
- grpr (113578262): gastrin-releasing peptide receptor [K04169]
- adcy2a (113578463): adenylate cyclase type 2-like isoform X1 [K08042; EC 4.6.1.1]
- cckbra (113578488): cholecystokinin receptor-like isoform X1 [K04194]
- ednrba (113578525): endothelin receptor type B-like [K04198]
- tpcn2 (113578608): two pore calcium channel protein 2 [K14077]
- calm3a (113578627): calmodulin [K02183]
- cysltr2b (113578650): cysteinyl leukotriene receptor 2-like isoform X1 [K04323]
- pdgfd (113578705): platelet-derived growth factor D isoform X1 [K05450]
- grm5b (113578739): metabotropic glutamate receptor 5-like [K04604]
- adrb3a (113578746): beta-2 adrenergic receptor-like [K04143]
- cacna1fa (113578747): voltage-dependent L-type calcium channel subunit alpha-1F [K04853]
- ntrk2a (113578767): BDNF/NT-3 growth factors receptor isoform X1 [K04360; EC 2.7.10.1]
- fgf19 (113578786): fibroblast growth factor 19 [K22603]
- 113578881: guanine nucleotide-binding protein G(s) subunit alpha [K04632]
- vegfaa (113578974): vascular endothelial growth factor A-A isoform X1 [K05448]
- 113578990: LOW QUALITY PROTEIN: 5-hydroxytryptamine receptor 4-like [K04160]
- adra1d (113578997): alpha-1D adrenergic receptor [K04137]
- cacna1fb (113579098): voltage-dependent L-type calcium channel subunit alpha-1D-like [K04853]
- cacna1da (113579158): voltage-dependent L-type calcium channel subunit alpha-1D-like isoform X1 [K04851]
- erbb4 (113579187): receptor tyrosine-protein kinase erbB-4 [K05085; EC 2.7.10.1]
- 113579192: receptor tyrosine-protein kinase erbB-4-like [K05085; EC 2.7.10.1]
- fgf20b (113579240): fibroblast growth factor 20 [K04358]
- camk2d1 (113579297): calcium/calmodulin-dependent protein kinase type II delta 1 chain isoform X1 [K04515; EC 2.7.11.17]
- unm_hu7910 (113579299): aspartyl/asparaginyl beta-hydroxylase isoform X1 [K00476; EC 1.14.11.16]
- grin2cb (113579410): glutamate receptor ionotropic, NMDA 2C-like [K05211]
- plcd3b (113579499): 1-phosphatidylinositol 4,5-bisphosphate phosphodiesterase delta-3-A-like [K05857; EC 3.1.4.11]
- htr7 (113579512): 5-hydroxytryptamine receptor 7 [K04163]
- ppp3r1b (113579658): serine/threonine-protein phosphatase 2B regulatory subunit [K06268]
- chrm2b (113579735): muscarinic acetylcholine receptor M2-like [K04130]
- atp2b1b (113579739): plasma membrane calcium-transporting ATPase 1-like [K05850; EC 7.2.2.10]
- phka1a (113579823): phosphorylase kinase alpha/beta subunit [K07190]
- egf (113579942): pro-epidermal growth factor isoform X1 [K04357]
- cacna1ea (113580060): voltage-dependent R-type calcium channel subunit alpha-1E-like [K04852]
- htr6 (113580174): 5-hydroxytryptamine receptor 6 [K04162]
- mylk5 (113580203): myosin light chain kinase, smooth muscle-like [K00907; EC 2.7.11.18]
- 113580325: calsequestrin 2 [K23445]
- mcoln1a (113580333): mucolipin-1 [K04992]
- cacna1ib (113580342): LOW QUALITY PROTEIN: voltage-dependent T-type calcium channel subunit alpha-1I-like [K04856]
- grin2bb (113580353): glutamate receptor ionotropic, NMDA 2B-like [K05210]
- cacna1db (113580442): LOW QUALITY PROTEIN: voltage-dependent L-type calcium channel subunit alpha-1D [K04851]
- f2r (113580495): proteinase-activated receptor 1 [K03914]
- pde1ca (113580669): calcium/calmodulin-dependent 3',5'-cyclic nucleotide phosphodiesterase 1C [K13755; EC 3.1.4.17]
- adcy9a (113580690): adenylate cyclase type 9-like [K08049; EC 4.6.1.1]
- sphk1 (113580757): sphingosine kinase 1-like [K04718; EC 2.7.1.91]
- grm1a (113580773): metabotropic glutamate receptor 1-like isoform X1 [K04603]
- prkcba (113580901): protein kinase C beta type isoform X1 [K19662; EC 2.7.11.13]
- grin2ab (113580928): glutamate receptor ionotropic, NMDA 2A-like isoform X1 [K05209]
- ppifa (113580965): peptidyl-prolyl cis-trans isomerase A-like isoform X1 [K09565; EC 5.2.1.8]
- itpr3 (113581076): inositol 1,4,5-trisphosphate receptor type 3 [K04960]
- cacna1sb (113581084): dihydropyridine-sensitive L-type skeletal muscle calcium channel subunit alpha-1-like [K04857]
- plcd1a (113581223): 1-phosphatidylinositol 4,5-bisphosphate phosphodiesterase delta-1 isoform X1 [K05857; EC 3.1.4.11]
- adcy7 (113581231): adenylate cyclase type 2-like [K08047; EC 4.6.1.1]
- 113581376: receptor tyrosine-protein kinase erbB-3-like isoform X1 [K05084; EC 2.7.10.1]
- 113581429: calcium/calmodulin-dependent 3',5'-cyclic nucleotide phosphodiesterase 1B-like [K13755; EC 3.1.4.17]
- fgf24 (113581460): fibroblast growth factor 18-like [K04358]
- pdgfaa (113581484): platelet-derived growth factor subunit A-like [K04359]
- met (113581523): hepatocyte growth factor receptor [K05099; EC 2.7.10.1]
- erbb3a (113581542): LOW QUALITY PROTEIN: receptor tyrosine-protein kinase erbB-3 [K05084; EC 2.7.10.1]
- sln (113581592): sarcolipin [K22642]
- gnal2 (113581643): guanine nucleotide-binding protein G(olf) subunit alpha [K04633]
- grm5a (113581659): metabotropic glutamate receptor 5-like [K04604]
- 113581708: nuclear factor of activated T-cells, cytoplasmic 1 [K04446]
- drd1a (113581740): D(1) dopamine receptor-like [K04144]
- ppp3cb (113581750): serine/threonine-protein phosphatase 2B catalytic subunit alpha isoform-like isoform X1 [K04348; EC 3.1.3.16]
- ptger1c (113581855): prostaglandin E2 receptor EP1 subtype-like [K04258]
- drd5a (113581883): D(1B) dopamine receptor [K05840]
- prkacba (113581910): cAMP-dependent protein kinase catalytic subunit beta isoform X1 [K04345; EC 2.7.11.11]
- 113582010: troponin C, slow skeletal and cardiac muscles [K05865]
- vegfc (113582024): vascular endothelial growth factor C [K05449]
- trhr2 (113582284): thyrotropin-releasing hormone receptor-like [K04282]
- htr2cl2 (113582305): 5-hydroxytryptamine receptor 2C-like [K04157]
- 113582404: ADP-ribosyl cyclase/cyclic ADP-ribose hydrolase 1-like [K01242; EC 3.2.2.6, 2.4.99.20]
- 113582405: ADP-ribosyl cyclase/cyclic ADP-ribose hydrolase 1-like [K01242; EC 3.2.2.6, 2.4.99.20]
- gnal (113582412): guanine nucleotide-binding protein G(olf) subunit alpha [K04633]
- pdgfc (113582430): platelet-derived growth factor C [K05450]
- slc25a5 (113582436): ADP/ATP translocase 2 [K05863]
- kdrl (113582440): vascular endothelial growth factor receptor kdr-like [K05096; EC 2.7.10.1]
- adrb3b (113582475): LOW QUALITY PROTEIN: beta-3 adrenergic receptor [K04143]
- cxcr4a (113582600): C-X-C chemokine receptor type 4-like [K04189]
- stim2a (113582942): stromal interaction molecule 2-like isoform X1 [K18196]
- adcy1b (113582988): adenylate cyclase type 1-like [K08041; EC 4.6.1.1]
- 113583034: cysteinyl leukotriene receptor 2-like [K04323]
- adcy3a (113583134): adenylate cyclase type 3 isoform X1 [K08043; EC 4.6.1.1]
- cacna1g (113583212): voltage-dependent T-type calcium channel subunit alpha-1G isoform X1 [K04854]
- 113583269: ADP/ATP translocase 1-like [K05863]
- nfatc1 (113583287): nuclear factor of activated T-cells, cytoplasmic 1 [K04446]
- trhrb (113583295): thyrotropin-releasing hormone receptor-like isoform X1 [K04282]
- vdac2 (113583300): voltage-dependent anion-selective channel protein 2 [K15040]
- gna11b (113583372): guanine nucleotide-binding protein subunit alpha-11 isoform X1 [K04635]
- camk2b2 (113583472): calcium/calmodulin-dependent protein kinase type II subunit beta isoform X1 [K04515; EC 2.7.11.17]
- atp2b4 (113583600): plasma membrane calcium-transporting ATPase 2-like [K05850; EC 7.2.2.10]
- tfeb (113583606): transcription factor EB [K15590]
- 113583653: neuronal acetylcholine receptor subunit alpha-7-like [K04809]
- avpr1aa (113583660): arg8-vasotocin receptor-like [K04226]
- 113583782: myosin light chain kinase, smooth muscle-like isoform X1 [K00907; EC 2.7.11.18]
- atp2b2 (113583795): plasma membrane calcium-transporting ATPase 2 isoform X1 [K05850; EC 7.2.2.10]
- hrh1 (113583802): histamine H1 receptor [K04149]
- tacr3l (113583877): neuromedin-K receptor-like [K04224]
- camk1b (113583904): calcium/calmodulin-dependent protein kinase type 1-like isoform X1 [K08794; EC 2.7.11.17]
- camk1da (113583921): calcium/calmodulin-dependent protein kinase type 1D-like [K08794; EC 2.7.11.17]
- p2rx1 (113583936): P2X purinoceptor 1-like [K05215]
- phkg2 (113583965): phosphorylase b kinase gamma catalytic chain, liver/testis isoform [K00871; EC 2.7.11.19]
- adcy8 (113584128): adenylate cyclase type 8 [K08048; EC 4.6.1.1]
- nfatc4 (113584133): nuclear factor of activated T-cells, cytoplasmic 4 [K17334]
- tacr1b (113584323): substance-P receptor-like [K04222]
- pde1cb (113584341): calcium/calmodulin-dependent 3',5'-cyclic nucleotide phosphodiesterase 1A-like [K13755; EC 3.1.4.17]
- avpr1ab (113584427): arg8-vasotocin receptor-like isoform X1 [K04226]
- camk1db (113584493): calcium/calmodulin-dependent protein kinase type 1D-like isoform X1 [K08794; EC 2.7.11.17]
- phkg1a (113584646): phosphorylase b kinase gamma catalytic chain, skeletal muscle/heart isoform-like [K00871; EC 2.7.11.19]
- tacr3a (113584738): neuromedin-K receptor [K04224]
- plce1 (113584760): 1-phosphatidylinositol 4,5-bisphosphate phosphodiesterase epsilon-1 isoform X1 [K05860; EC 3.1.4.11]
- agtr1b (113584765): type-1 angiotensin II receptor-like [K04166]
- ntrk3a (113584773): NT-3 growth factor receptor-like [K05101; EC 2.7.10.1]
- mcoln1b (113584857): mucolipin-1-like [K04992]
- vdac3 (113584917): voltage-dependent anion-selective channel protein 2-like isoform X1 [K15041]
- cacna1ha (113584941): voltage-dependent T-type calcium channel subunit alpha-1H isoform X1 [K04855]
- fgf6a (113584976): fibroblast growth factor 4B-like [K04358]
- met (113584980): hepatocyte growth factor receptor-like [K05099; EC 2.7.10.1]
- htr5ab (113585056): 5-hydroxytryptamine receptor 5A-like [K04161]
- pde1a (113585089): calcium/calmodulin-dependent 3',5'-cyclic nucleotide phosphodiesterase 1A isoform X1 [K13755; EC 3.1.4.17]
- ret (113585232): proto-oncogene tyrosine-protein kinase receptor Ret [K05126; EC 2.7.10.1]
- adra1ba (113585277): alpha-1B adrenergic receptor [K04136]
- cxcr4b (113585300): C-X-C chemokine receptor type 4-like [K04189]
- fgf7 (113585352): fibroblast growth factor 7 [K04358]
- itpkb (113585380): inositol-trisphosphate 3-kinase B-like [K00911; EC 2.7.1.127]
- 113585412: pyrokinin-1 receptor-like [K04211]
- fgf8a (113585459): fibroblast growth factor 8 [K04358]
- mcu (113585469): calcium uniporter protein, mitochondrial [K20858]
- fgf1b (113585519): fibroblast growth factor 1 isoform X1 [K18496]
- p2rx2 (113585601): P2X purinoceptor 2-like [K05216]
- ppp3r1a (113585612): calcineurin subunit B type 1 [K06268]
- htr2aa (113585665): 5-hydroxytryptamine receptor 2A [K04157]
- pdgfba (113585737): bromodomain-containing protein 4B-like isoform X1 [K17386]
- htr2b (113585741): LOW QUALITY PROTEIN: 5-hydroxytryptamine receptor 2B [K04157]
- slc8a4a (113586005): sodium\/calcium exchanger 1-like isoform X1 [K05849]
- calm3b (113586011): calmodulin [K02183]
- mcoln2 (113586109): mucolipin-2 [K04993]
- fgf17 (113586200): fibroblast growth factor 17 isoform X1 [K04358]
- trhra (113586267): LOW QUALITY PROTEIN: thyrotropin-releasing hormone receptor [K04282]
- pdgfra (113586382): platelet-derived growth factor receptor alpha [K04363; EC 2.7.10.1]
- kdr (113586383): vascular endothelial growth factor receptor 2 isoform X1 [K05098; EC 2.7.10.1]
- p2rx8 (113586516): P2X purinoceptor 5-like [K05219]
- adrb1 (113586622): beta-1 adrenergic receptor [K04141]
- mst1rb (113586646): macrophage-stimulating protein receptor [K05100; EC 2.7.10.1]
- cacna1aa (113586749): LOW QUALITY PROTEIN: voltage-dependent P/Q-type calcium channel subunit alpha-1A-like [K04344]
- stim1a (113586756): stromal interaction molecule 1-like isoform X1 [K16059]
- plcd4a (113586837): 1-phosphatidylinositol 4,5-bisphosphate phosphodiesterase delta-4-like [K05857; EC 3.1.4.11]
- orai1b (113586910): calcium release-activated calcium channel protein 1 [K16056]
- ntrk2b (113586931): BDNF/NT-3 growth factors receptor-like [K04360; EC 2.7.10.1]
- camk4 (113586933): calcium/calmodulin-dependent protein kinase type IV [K05869; EC 2.7.11.17]
- gnaq (113586947): guanine nucleotide-binding protein G(q) subunit alpha isoform X1 [K04634]
- 113586948: guanine nucleotide-binding protein subunit alpha-11-like [K04634]
- cacna1sa (113586976): voltage-dependent L-type calcium channel subunit alpha-1S isoform X1 [K04857]
- slc8a2b (113587000): sodium\/calcium exchanger 2-like isoform X1 [K05849]
- adrb2a (113587185): beta-2 adrenergic receptor-like [K04142]
- mylk2 (113587239): myosin light chain kinase 2, skeletal/cardiac muscle-like [K00907; EC 2.7.11.18]
- atp2b3a (113587287): plasma membrane calcium-transporting ATPase 3-like isoform X1 [K05850; EC 7.2.2.10]
- nfatc3a (113587328): nuclear factor of activated T-cells, cytoplasmic 3 [K17333]
- camk2d2 (113587336): calcium/calmodulin-dependent protein kinase type II delta 2 chain isoform X1 [K04515; EC 2.7.11.17]
- si:dkey-251i10.1 (113587350): ADP/ATP translocase 2-like [K05863]
- camk2a (113587439): calcium/calmodulin-dependent protein kinase type II subunit alpha isoform X1 [K04515; EC 2.7.11.17]
- drd1b (113587625): D(1A) dopamine receptor [K04144]
- 113587726: 5-hydroxytryptamine receptor 2A-like [K04157]
- 113587788: sphingosine kinase 1-like [K04718; EC 2.7.1.91]
- ngfa (113587808): nerve growth factor, beta [K02582]
- prkacaa (113587857): cAMP-dependent protein kinase catalytic subunit alpha isoform X1 [K04345; EC 2.7.11.11]
- lhcgr (113587858): lutropin-choriogonadotropic hormone receptor-like [K04248]
- 113587946: epidermal growth factor receptor-like [K04361; EC 2.7.10.1]
- fgfr2 (113588015): fibroblast growth factor receptor 2 isoform X1 [K05093; EC 2.7.10.1]
- 113588026: P2X purinoceptor 4-like [K05218]
- mylk4a (113588166): myosin light chain kinase 2, skeletal/cardiac muscle-like isoform X1 [K00907; EC 2.7.11.18]
- fgfr1a (113588173): fibroblast growth factor receptor 1-A-like isoform X1 [K04362; EC 2.7.10.1]
- gna14a (113588175): guanine nucleotide-binding protein subunit alpha-14-like [K04636]
- chrna8 (113588279): neuronal acetylcholine receptor subunit alpha-7-like [K04809]
- hgfa (113588284): hepatocyte growth factor-like [K05460]
- 113588416: fibroblast growth factor 4B-like [K04358]
- htr7c (113588539): LOW QUALITY PROTEIN: 5-hydroxytryptamine receptor 7-like [K04163]
- adcy1a (113588648): adenylate cyclase type 1-like [K08041; EC 4.6.1.1]
- hrh2b (113588734): histamine H2 receptor-like [K04150]
- 113588773: protein kinase C beta type-like [K19662; EC 2.7.11.13]
- ptger1a (113588795): prostaglandin E2 receptor EP1 subtype-like [K04258]
- ltb4r2a (113588826): leukotriene B4 receptor 1-like [K04297]
- plcg1 (113588884): 1-phosphatidylinositol 4,5-bisphosphate phosphodiesterase gamma-1 [K01116; EC 3.1.4.11]
- plcd3a (113588890): 1-phosphatidylinositol 4,5-bisphosphate phosphodiesterase delta-3-A-like isoform X1 [K05857; EC 3.1.4.11]
- mylk3 (113588908): myosin light chain kinase 3 [K00907; EC 2.7.11.18]
- ppifb (113589028): peptidyl-prolyl cis-trans isomerase A-like [K09565; EC 5.2.1.8]
- si:dkey-247m21.3 (113589044): 5-hydroxytryptamine receptor 4 [K04160]
- fgf21 (113589172): fibroblast growth factor 19-like [K22429]
- plcb1l (113589181): 1-phosphatidylinositol 4,5-bisphosphate phosphodiesterase beta-1-like isoform X1 [K05858; EC 3.1.4.11]
- cacna1eb (113589212): voltage-dependent R-type calcium channel subunit alpha-1E-like [K04852]
- fgf2 (113589363): fibroblast growth factor 2 [K18497]
- grin2ba (113589370): glutamate receptor ionotropic, NMDA 2B-like [K05210]
- fgf16 (113589387): fibroblast growth factor 16 [K04358]
- atp2b1a (113589437): plasma membrane calcium-transporting ATPase 1-like isoform X1 [K05850; EC 7.2.2.10]
- 113589457: thyrotropin-releasing hormone receptor-like [K04282]
- plcb4b (113589466): 1-phosphatidylinositol 4,5-bisphosphate phosphodiesterase beta-4 isoform X1 [K05858; EC 3.1.4.11]
- p2rx7 (113589473): P2X purinoceptor 4-like [K05220]
- tacr1a (113589569): substance-P receptor-like [K04222]
- ppp3cca (113589577): serine/threonine-protein phosphatase 2B catalytic subunit gamma isoform-like [K04348; EC 3.1.3.16]
- ngfb (113589593): nerve growth factor, beta [K02582]
- fgfr3 (113589671): fibroblast growth factor receptor 3 [K05094; EC 2.7.10.1]
- 113589748: D(1C) dopamine receptor-like [K05840]
- 113589813: serine/threonine-protein phosphatase 2B catalytic subunit beta isoform-like [K04348; EC 3.1.3.16]
- fgf5 (113589856): fibroblast growth factor 5 [K04358]
- p2rx5 (113589997): P2X purinoceptor 5-like [K05219]
- p2rx4 (113590048): P2X purinoceptor 4 [K05218]
- ednraa (113590200): endothelin-1 receptor [K04197]
- adcy2b (113590334): adenylate cyclase type 2-like isoform X1 [K08042; EC 4.6.1.1]
- 113590358: neuromedin-K receptor-like [K04224]
- htr7a (113590407): 5-hydroxytryptamine receptor 7-like [K04163]
- ryr2b (113590411): ryanodine receptor 2-like [K04962]
- egfra (113590490): epidermal growth factor receptor [K04361; EC 2.7.10.1]
- mcoln3b (113590509): mucolipin-3-like isoform X1 [K04994]
- fgf18b (113590517): fibroblast growth factor 18-like [K04358]
- itpr2 (113590571): inositol 1,4,5-trisphosphate receptor type 2-like [K04959]
- fgf9 (113590621): fibroblast growth factor 4A-like [K04358]
- prkcbb (113590761): protein kinase C beta type-like isoform X1 [K19662; EC 2.7.11.13]
- 113590848: sarcoplasmic reticulum histidine-rich calcium-binding protein [K23450]
- tpcn1 (113591062): LOW QUALITY PROTEIN: two pore calcium channel protein 1-like [K16896]
- lhcgr (113591105): lutropin-choriogonadotropic hormone receptor [K04248]
- 113591267: guanine nucleotide-binding protein G(q) subunit alpha-like [K04634, K04635]
- 113591269: guanine nucleotide-binding protein subunit alpha-11-like [K04637]
- prkacbb (113591278): cAMP-dependent protein kinase catalytic subunit beta isoform X1 [K04345; EC 2.7.11.11]
- chrm3a (113591380): muscarinic acetylcholine receptor M3-like [K04131]
- 113591429: nitric oxide synthase, inducible-like [K13241; EC 1.14.13.39]
- mcoln3a (113591484): mucolipin-3-like [K04994]
- 113591496: adenylate cyclase type 4-like [K08044; EC 4.6.1.1]
- chrm1b (113591632): muscarinic acetylcholine receptor M1-like [K04129]
- chrm3b (113591659): muscarinic acetylcholine receptor M3-like [K04131]
- zgc:56235 (113591667): voltage-dependent anion-selective channel protein 2-like [K15041]
- tbxa2r (113591726): thromboxane A2 receptor isoform X1 [K04264]
- slc8a1b (113591817): sodium\/calcium exchanger 1-like [K05849]
- casq2 (113591840): calsequestrin 2 [K23445]
- slc8a2a (113591970): sodium\/calcium exchanger 3-like isoform X1 [K05849]
- htr2cl1 (113591974): 5-hydroxytryptamine receptor 2C-like [K04157]
- prkacab (113592026): cAMP-dependent protein kinase catalytic subunit alpha-like [K04345; EC 2.7.11.11]
- atp2a1 (113592052): LOW QUALITY PROTEIN: sarcoplasmic/endoplasmic reticulum calcium ATPase 1-like [K05853; EC 7.2.2.10]
- slc25a4 (113592058): ADP/ATP translocase 1-like [K05863]
- ptafr (113592191): platelet-activating factor receptor [K04279]

Compounds on the reference map, across all species:
ATP; NADH; Calcium cation; Diacylglycerol; 3',5'-Cyclic AMP; D-myo-Inositol 1,4,5-trisphosphate; Sodium cation; Sphingosine 1-phosphate; 1-Phosphatidyl-1D-myo-inositol 3,5-bisphosphate; Cyclic ADP-ribose; Nicotinic acid adenine dinucleotide phosphate

Related pathways:
- MAPK signaling pathway; Phosphatidylinositol signaling system; Apoptosis
